# Secondary metabolism > phenolics > flavonoid biosynthesis > anthocyanidins > dihydroflavonol 4-reductase

Organism: Magnolia biondii
Source: MapMan bin assignment (PLAZA 5.0)

Genes assigned to this bin (1):
- MBI16_g08805_MAGBIO

Identifier: 9.2.2.10.1
Parent bin: Secondary metabolism > phenolics > flavonoid biosynthesis > anthocyanidins
